1-deoxy-D-xylulose 5-phosphate biosynthesis in Saccharopolyspora hordei

Class: Metabolic intermediate biosynthesis. Proteins placed by automatic annotation (unreviewed entries).

Sub-pathway: 1-deoxy-D-xylulose 5-phosphate from D-glyceraldehyde 3-phosphate and pyruvate
Step 1 of 1: 1-deoxy-D-xylulose-5-phosphate synthase (EC 2.2.1.7). Genes: dxs (HNR68_004391, A0A853AT22)
  D-glyceraldehyde 3-phosphate + pyruvate + H(+) = 1-deoxy-D-xylulose 5-phosphate + CO2 [RHEA:12605]
